Fatty acid biosynthesis in Blastococcus saxobsidens

Class: Lipid metabolism. Proteins placed by automatic annotation (unreviewed entries).

Member: beta-ketoacyl-[acyl-carrier-protein] synthase III (EC 2.3.1.180). Genes: fabH (BKA19_0829, A0A4Q7Y5L1)
  malonyl-[ACP] + acetyl-CoA + H(+) = 3-oxobutanoyl-[ACP] + CO2 + CoA [RHEA:12080]
Other members. Genes: BKA19_0358 (A0A4Q7Y1R8), acpP (BKA19_0828, A0A4Q7Y3Q3)
